# Nus1
Organism: Mus musculus (translated from human by orthology)
Identifier: Q99LJ8
Protein name: Dehydrodolichyl diphosphate synthase complex subunit Nus1

Regulation collected from pathway and interaction resources:
Binding partners, no direction known: Dhdds [HINT, IntAct; PMID 32817466, 33077723, 33961781, 35584224]